Organism: Caloenas nicobarica. Proteins placed by automatic annotation (unreviewed entries).

Sub-pathway: selenocysteinyl-tRNA(Sec) from L-seryl-tRNA(Sec) (archaeal/eukaryal route)
Step 2 of 2: O-phospho-L-seryl-tRNA(Sec):L-selenocysteinyl-tRNA synthase (EC 2.9.1.2). Genes: Sepsecs (CALNIC_R09697, A0A7K6SJG3)
  O-phospho-L-seryl-tRNA(Sec) + selenophosphate + H2O = L-selenocysteinyl-tRNA(Sec) + 2 phosphate [RHEA:25041]

Pathway: selenocysteinyl-tRNA(Sec) biosynthesis (aminoacyl-trna biosynthesis) in Caloenas nicobarica.
